Asparagine biosynthesis in Salinirubellus salinus ZS-35-S2

Genome GCF_025231485.1 (Euryarchaeota); 1 of 2 orthologous groups present.

- AsnB, Asparagine synthetase B (glutamine-hydrolyzing) (COG0367; EC 6.3.5.4): N0B31_RS04640 (WP_260594675.1, 400 aa), N0B31_RS11375 (WP_260591747.1, 608 aa), N0B31_RS19965 (WP_260593401.1, 615 aa)
  L-aspartate + L-glutamine + ATP + H2O = L-asparagine + L-glutamate + AMP + diphosphate + H(+)
Not found in this genome: AsnA (COG2502)
